miR-503-5p (seed AGCAGCG)
Mus musculus, TargetScanHuman 8.0

Members: mmu-miR-503-5p UAGCAGCGGGAACAGUACUGCAG

Method: default predictions from seed matches in 3' UTRs; a lower score predicts stronger repression; sites lie in this species' sequence aligned to the human 3' UTR, and genes are matched by the human symbol

Cumulative weighted context++ score -0.4 or lower (28):
- Il7r (interleukin 7 receptor)
- Rnf144b (ring finger protein 144B)
- Zfp622 (zinc finger protein 622)
- Bcl2 (B cell leukemia/lymphoma 2)
- Tmem74b (transmembrane protein 74B)
- Usp2 (ubiquitin specific peptidase 2)
- Sik1 (salt inducible kinase 1)
- Pabir1 (PP2A A alpha (PPP2R1A) and B55A (PPP2R2A) interacting phosphatase regulator 1)
- Zfp423 (zinc finger protein 423)
- Hs3st3b1 (heparan sulfate (glucosamine) 3-O-sulfotransferase 3B1)
- Pex13 (peroxisomal biogenesis factor 13)
- Ccnyl1 (cyclin Y-like 1)
- Ankrd13b (ankyrin repeat domain 13b)
- Arl2 (ADP-ribosylation factor-like 2)
- Ccnd2 (cyclin D2)
- C17orf59
- Garem1 (GRB2 associated regulator of MAPK1 subtype 1)
- Rab9b (RAB9B, member RAS oncogene family)
- Akt3 (Akt serine/threonine kinase 3)
- Apln (apelin)
- Cfap73 (cilia and flagella associated protein 73)
- N4bp1 (NEDD4 binding protein 1)
- Fhip2b (FHF complex subunit HOOK interacting protein 2B)
- Btf3 (basic transcription factor 3)
- Dcaf7 (DDB1 and CUL4 associated factor 7)
- Pom121 (nuclear pore membrane protein 121)
- Fbxo21 (F-box protein 21)
- Rasgef1b (RasGEF domain family, member 1B)

Score from -0.4 to -0.2 (135):
G2e3, Slc25a29, Dixdc1, Cmpk1, Crk, Sptbn2, Acsl6, Dgcr2, Chek1, Ube2z, Tsc22d2, Cc2d1b, Hectd1, Zfp697, C20orf194, Pim3, Mrap2, Rictor, Kdsr, Ocrl, Extl3, Hnrnpa1, Dmpk, SLC2A14, Wipi2,
Cldn12, Gjd2, Trabd2b, Acvr2b, Bmpr1a, Smurf2, C1orf21, Wnt3a, Fosl1, Plagl1, Hectd4, Uhmk1, E2f3, Dnaja2, Ghr, Nek10, Derl3, Pik3r1, Ippk, Tspyl2, Lrrc58, Pskh1, Kif23, C21orf128, Ubfd1,
Map2k1, Cd2ap, Ppfia3, Steap3, Larp1, Wnt7a, Ak4, Ipo7, ZNF449, Slc2a3, Rgp1, Tmem178b, Tll1, Slc6a11, Raf1, Nkd1, Capn6, Bptf, Cacul1, Mob4, Nbeal1, Pam, Btrc, Pip4p1, Btaf1,
Nynrin, Kif1c, Lsm11, Nectin1, Casr, Zfp217, Cdc37l1, Jarid2, Ccnd3, Zc3h11a, Smad7, Cnnm2, HSPE1-MOB4, Lrch4, Vps37c, Chpf, Mob3b, Ptpn3, Lamtor4, Crebl2, Islr, Ihh, Pax2, Dnajc16, Zbtb39,
Dyrk1b, Rspo3, Zc3h6, Cdca4, Aqp11, Fgf7, Srpra, Kif5c, Cd28, Zfp629, Rnf138, Tert, Rtl9, Prdm4, Btbd19, Cdc25a, FP15737, Cbfa2t3, Mfsd2a, Ago3, Mfn2, Ptk7, Lurap1l, Erlin2, Cdk5r1,
C2orf72, Phox2b, Drc5, Pdap1, Tlk1, Pappa, Insr, Socs6, Slit2, Syde2

Score weaker than -0.2, or not scored (89):
- Ache (acetylcholinesterase)
- Adgrl1 (adhesion G protein-coupled receptor L1)
- Akirin1 (akirin 1)
- Ap3d1 (adaptor-related protein complex 3, delta 1 subunit)
- Arhgap20 (Rho GTPase activating protein 20)
- B3galt1 (UDP-Gal:betaGlcNAc beta 1,3-galactosyltransferase, polypeptide 1)
- Bcl9l (B cell CLL/lymphoma 9-like)
- Bsn (bassoon)
- C20orf112
- Cbx5 (chromobox 5)
- Ccar2 (cell cycle activator and apoptosis regulator 2)
- Cdh4 (cadherin 4)
- Clcn5 (chloride channel, voltage-sensitive 5)
- Eif4e (eukaryotic translation initiation factor 4E)
- Eif4g1 (eukaryotic translation initiation factor 4, gamma 1)
- Epb41l4b (erythrocyte membrane protein band 4.1 like 4b)
- Fanca (Fanconi anemia, complementation group A)
- Fchsd2 (FCH and double SH3 domains 2)
- Fgf2 (fibroblast growth factor 2)
- Fkrp (fukutin related protein)
- Fosl2 (fos-like antigen 2)
- Fstl1 (follistatin-like 1)
- G3bp1 (G3BP stress granule assembly factor 1)
- Gan (giant axonal neuropathy)
- Gins2 (GINS complex subunit 2)
- Gnai3 (G protein subunit alpha i3)
- Gpr174 (G protein-coupled receptor 174)
- Helz (helicase with zinc finger domain)
- Iffo2 (intermediate filament family orphan 2)
- Ism2 (isthmin 2)
- Kcnk10 (potassium channel, subfamily K, member 10)
- Lhx4 (LIM homeobox protein 4)
- Lonrf3 (LON peptidase N-terminal domain and ring finger 3)
- Lpp (LIM domain containing preferred translocation partner in lipoma)
- Marchf9 (membrane associated ring-CH-type finger 9)
- Midn (midnolin)
- Mief1 (mitochondrial elongation factor 1)
- Miga2 (mitoguardin 2)
- Nav1 (neuron navigator 1)
- Nckap1l (NCK associated protein 1 like)
- Nfe2l1 (nuclear factor, erythroid derived 2,-like 1)
- Nlrp1a (NLR family, pyrin domain containing 1A)
- Nufip2 (nuclear FMR1 interacting protein 2)
- Nup50 (nucleoporin 50)
- Otof (otoferlin)
- Otud4 (OTU domain containing 4)
- Pcdhb16 (protocadherin beta 16)
- Pdzd8 (PDZ domain containing 8)
- Pik3c2a (phosphatidylinositol-4-phosphate 3-kinase catalytic subunit type 2 alpha)
- Pip4p2 (phosphatidylinositol-4,5-bisphosphate 4-phosphatase 2)
- Ppm1d (protein phosphatase 1D magnesium-dependent, delta isoform)
- Ppp3cb (protein phosphatase 3, catalytic subunit, beta isoform)
- Prr11 (proline rich 11)
- Ptgfr (prostaglandin F receptor)
- Ptpn4 (protein tyrosine phosphatase, non-receptor type 4)
- Rab35 (RAB35, member RAS oncogene family)
- RBM23
- Reck (reversion-inducing-cysteine-rich protein with kazal motifs)
- Rubcnl (RUN and cysteine rich domain containing beclin 1 interacting protein like)
- Sec16a (SEC16 homolog A, endoplasmic reticulum export factor)
- Setd6 (SET domain containing 6)
- Ski (ski proto-oncogene)
- Slc20a2 (solute carrier family 20, member 2)
- Slc25a37 (solute carrier family 25, member 37)
- Slc4a4 (solute carrier family 4 (anion exchanger), member 4)
- Smurf1 (SMAD specific E3 ubiquitin protein ligase 1)
- Sntb2 (syntrophin, basic 2)
- Sowahb (sosondowah ankyrin repeat domain family member B)
- Spred1 (sprouty protein with EVH-1 domain 1, related sequence)
- Srsf10 (serine and arginine-rich splicing factor 10)
- Stox2 (storkhead box 2)
- Styx (serine/threonine/tyrosine interaction protein)
- Tmc7 (transmembrane channel-like gene family 7)
- Tmcc1 (transmembrane and coiled coil domains 1)
- Tnpo1 (transportin 1)
- Tprg1 (transformation related protein 63 regulated 1)
- Trak1 (trafficking protein, kinesin binding 1)
- Ubn2 (ubinuclein 2)
- Usp31 (ubiquitin specific peptidase 31)
- Wbp11 (WW domain binding protein 11)
- Wee1 (WEE 1 homolog 1 (S. pombe))
- Wnt2b (wingless-type MMTV integration siteWNT)
- Wnt4 (WNT family member 4)
- Xpo4 (exportin 4)
- Ythdc1 (YTH domain containing 1)
- Zdhhc18 (zinc finger, DHHC domain containing 18)
- Zer1 (zyg-11 related, cell cycle regulator)
- Zhx3 (zinc fingers and homeoboxes 3)
- Znrf2 (zinc and ring finger 2)
